Other glycan degradation - Corynebacterium aquilae
KEGG pathway caqu00511
Organism: Corynebacterium aquilae (Prokaryotes > Bacteria > Actinomycetota > Corynebacterium)
The steps and any description are KEGG's general ones. This genome's genes are matched to them by orthology.
Class: Metabolism > Glycan biosynthesis and metabolism

[Genes]
- CAQU_01300: hypothetical protein [K01186; EC 3.2.1.18]
- CAQU_07700: sialidase [K01186; EC 3.2.1.18]
